Pathway: Phosphatidylinositol signaling system - Nestor notabilis (Kea)
KEGG pathway nnt04070
Organism: Nestor notabilis (Kea) (Eukaryotes > Animals > Birds > Psittaciformes)
Projected from a reference pathway through KEGG orthologs, so not all of it need apply to this organism.
Class: Environmental Information Processing > Signal transduction

Reactions:
  1D-myo-Inositol 3-phosphate => myo-Inositol. 1D-myo-Inositol 3-phosphate + H2O <=> myo-Inositol + Orthophosphate (R01187, EC 3.1.3.25). Catalysed by myo-inositol-1(or 4)-monophosphatase: IMPA1 (104399143), IMPA2 (104401928).
  1-Phosphatidyl-D-myo-inositol => 1,2-Diacyl-sn-glycerol + Inositol 1-phosphate. 1-Phosphatidyl-D-myo-inositol + H2O <=> Inositol 1-phosphate + 1,2-Diacyl-sn-glycerol (R03332, EC 3.1.4.11). Catalysed by phosphatidylinositol phospholipase C, gamma-1: 104405992, 104412289; phosphatidylinositol phospholipase C, delta: 104408069, 104409683, PLCD4 (104413889); phosphatidylinositol phospholipase C, beta: PLCB4 (104407434), PLCB2 (104407607), 104408755; phosphatidylinositol phospholipase C, gamma-2: PLCG2 (104402843); phosphatidylinositol phospholipase C, epsilon: PLCE1 (104403331).
  Inositol 1-phosphate => myo-Inositol. Inositol 1-phosphate + H2O <=> myo-Inositol + Orthophosphate (R01185, EC 3.1.3.25). Catalysed by myo-inositol-1(or 4)-monophosphatase: IMPA1, IMPA2.
  1,2-Diacyl-sn-glycerol => Phosphatidate. ATP + 1,2-Diacyl-sn-glycerol <=> ADP + Phosphatidate (R02240, EC 2.7.1.107). Catalysed by diacylglycerol kinase (ATP): DGKK (104403172), DGKZ (104403870), DGKE (104404108), 104404265, DGKQ (104404477), DGKD (104404793), DGKI (104413432).
  Phosphatidate => CDP-diacylglycerol. CTP + Phosphatidate <=> Diphosphate + CDP-diacylglycerol (R01799, EC 2.7.7.41). Catalysed by phosphatidate cytidylyltransferase: 104402163, 104404516.
  1-Phosphatidyl-D-myo-inositol => 1-Phosphatidyl-1D-myo-inositol 4-phosphate. ATP + 1-Phosphatidyl-D-myo-inositol <=> ADP + 1-Phosphatidyl-1D-myo-inositol 4-phosphate (R03361, EC 2.7.1.67). Catalysed by phosphatidylinositol 4-kinase A: PI4KA (104409339); phosphatidylinositol 4-kinase type 2: PI4K2B (104407257), PI4K2A (104407289); phosphatidylinositol 4-kinase B: PI4KB (104413503).
  1-Phosphatidyl-1D-myo-inositol 4-phosphate => 1-Phosphatidyl-D-myo-inositol 4,5-bisphosphate. ATP + 1-Phosphatidyl-1D-myo-inositol 4-phosphate <=> ADP + 1-Phosphatidyl-D-myo-inositol 4,5-bisphosphate (R03469, EC 2.7.1.68). Catalysed by 1-phosphatidylinositol-4-phosphate 5-kinase: PIP5K1A (104404285), PIP5K1B (104407458), PIP5K1C (104410052).
  1-Phosphatidyl-D-myo-inositol 4,5-bisphosphate => D-myo-Inositol 1,4,5-trisphosphate + 1,2-Diacyl-sn-glycerol. 1-Phosphatidyl-D-myo-inositol 4,5-bisphosphate + H2O <=> D-myo-Inositol 1,4,5-trisphosphate + 1,2-Diacyl-sn-glycerol (R03435, EC 3.1.4.11). Catalysed by phosphatidylinositol phospholipase C, gamma-1: 104405992, 104412289; phosphatidylinositol phospholipase C, delta: 104408069, 104409683, PLCD4; phosphatidylinositol phospholipase C, beta: PLCB4, PLCB2, 104408755; phosphatidylinositol phospholipase C, gamma-2: PLCG2; phosphatidylinositol phospholipase C, epsilon: PLCE1.
  myo-Inositol 4-phosphate => myo-Inositol. myo-Inositol 4-phosphate + H2O <=> myo-Inositol + Orthophosphate (R01186, EC 3.1.3.25). Catalysed by myo-inositol-1(or 4)-monophosphatase: IMPA1, IMPA2.
  D-myo-Inositol 1,4,5-trisphosphate => 1D-myo-Inositol 1,3,4,5-tetrakisphosphate. ATP + D-myo-Inositol 1,4,5-trisphosphate <=> ADP + 1D-myo-Inositol 1,3,4,5-tetrakisphosphate (R03433, EC 2.7.1.127). Catalysed by 1D-myo-inositol-triphosphate 3-kinase: ITPKA (104412430).
  1D-myo-Inositol 1,3,4-trisphosphate => 1D-myo-Inositol 1,3,4,6-tetrakisphosphate. ATP + 1D-myo-Inositol 1,3,4-trisphosphate <=> ADP + 1D-myo-Inositol 1,3,4,6-tetrakisphosphate (R03429, EC 2.7.1.159). Catalysed by inositol-1,3,4-trisphosphate 5/6-kinase / inositol-tetrakisphosphate 1-kinase: ITPK1 (104413430).
  1D-myo-Inositol 1,3,4,6-tetrakisphosphate => 1D-myo-Inositol 1,3,4,5,6-pentakisphosphate. ATP + 1D-myo-Inositol 1,3,4,6-tetrakisphosphate <=> ADP + 1D-myo-Inositol 1,3,4,5,6-pentakisphosphate (R03478, EC 2.7.1.140). Catalysed by inositol-polyphosphate multikinase: IPMK (104400215).
  1D-myo-Inositol 1,3,4,5,6-pentakisphosphate => Phytic acid. Phytic acid + ADP <=> 1D-myo-Inositol 1,3,4,5,6-pentakisphosphate + ATP (R05202, EC 2.7.1.158). Catalysed by inositol-pentakisphosphate 2-kinase: IPPK (104409810).
  Phytic acid => 1-Diphosinositol pentakisphosphate. ATP + Phytic acid <=> ADP + 1-Diphosinositol pentakisphosphate (R05799, EC 2.7.4.24). Catalysed by inositol-hexakisphosphate/diphosphoinositol-pentakisphosphate 1-kinase: PPIP5K2 (104401780), PPIP5K1 (104412491).
  1-Diphosinositol pentakisphosphate => 1D-myo-Inositol 1,5-bis(diphosphate) 2,3,4,6-tetrakisphosphate. ATP + 1-Diphosinositol pentakisphosphate <=> ADP + 1D-myo-Inositol 1,5-bis(diphosphate) 2,3,4,6-tetrakisphosphate (R10548, EC 2.7.4.21). Catalysed by inositol-hexakisphosphate 5-kinase: IP6K1 (104409347), IP6K3 (104411251), IP6K2 (104411428).
  Phytic acid => 5-PP-InsP5. ATP + Phytic acid <=> ADP + 5-PP-InsP5 (R09087, EC 2.7.4.21). Catalysed by inositol-hexakisphosphate 5-kinase: IP6K1, IP6K3, IP6K2.
  5-PP-InsP5 => 1D-myo-Inositol 1,5-bis(diphosphate) 2,3,4,6-tetrakisphosphate. ATP + 5-PP-InsP5 <=> ADP + 1D-myo-Inositol 1,5-bis(diphosphate) 2,3,4,6-tetrakisphosphate (R08964, EC 2.7.4.24). Catalysed by inositol-hexakisphosphate/diphosphoinositol-pentakisphosphate 1-kinase: PPIP5K2, PPIP5K1.
  1D-myo-Inositol 1,3,4-trisphosphate => D-myo-Inositol 1,3-bisphosphate. 1D-myo-Inositol 1,3,4-trisphosphate + H2O <=> D-myo-Inositol 1,3-bisphosphate + Orthophosphate (R10950, EC 3.1.3.66). Catalysed by inositol polyphosphate-4-phosphatase: INPP4A (104403819), 104410650.
  D-myo-Inositol 1,3-bisphosphate => Inositol 1-phosphate. D-myo-Inositol 1,3-bisphosphate + H2O <=> Inositol 1-phosphate + Orthophosphate (R03330, EC 3.1.3.64). Catalysed by myotubularin: MTM1 (104399694).
  1D-myo-Inositol 1,3,4,5-tetrakisphosphate => 1D-myo-Inositol 1,3,4,5,6-pentakisphosphate. ATP + 1D-myo-Inositol 1,3,4,5-tetrakisphosphate <=> ADP + 1D-myo-Inositol 1,3,4,5,6-pentakisphosphate (R10953, EC 2.7.1.151). Catalysed by inositol-polyphosphate multikinase: IPMK.
  D-myo-Inositol 1,4,5-trisphosphate => 1D-myo-Inositol 1,4,5,6-tetrakisphosphate. ATP + D-myo-Inositol 1,4,5-trisphosphate <=> ADP + 1D-myo-Inositol 1,4,5,6-tetrakisphosphate (R05800, EC 2.7.1.151). Catalysed by inositol-polyphosphate multikinase: IPMK.
  1D-myo-Inositol 1,4,5,6-tetrakisphosphate => 1D-myo-Inositol 1,3,4,5,6-pentakisphosphate. ATP + 1D-myo-Inositol 1,4,5,6-tetrakisphosphate <=> ADP + 1D-myo-Inositol 1,3,4,5,6-pentakisphosphate (R05801, EC 2.7.1.151). Catalysed by inositol-polyphosphate multikinase: IPMK.
  1-Phosphatidyl-D-myo-inositol 4,5-bisphosphate => 1-Phosphatidyl-1D-myo-inositol 4-phosphate. 1-Phosphatidyl-D-myo-inositol 4,5-bisphosphate + H2O <=> 1-Phosphatidyl-1D-myo-inositol 4-phosphate + Orthophosphate (R04404, EC 3.1.3.36). Catalysed by inositol polyphosphate 5-phosphatase INPP5B/F: OCRL (104402763), INPP5B (104408306); inositol polyphosphate 5-phosphatase INPP5E: INPP5E (104410550); synaptojanin: SYNJ1 (104405114), SYNJ2 (104406639).
  1-Phosphatidyl-1D-myo-inositol 4-phosphate => 1-Phosphatidyl-1D-myo-inositol 3,4-bisphosphate. ATP + 1-Phosphatidyl-1D-myo-inositol 4-phosphate <=> ADP + 1-Phosphatidyl-1D-myo-inositol 3,4-bisphosphate (R05795, EC 2.7.1.154). Catalysed by phosphatidylinositol-4-phosphate 3-kinase: PIK3C2A (104412269); phosphoinositide-3-kinase regulatory subunit alpha/beta/delta: PIK3R3 (104403579), PIK3R1 (104410866), 104413180.
  1-Phosphatidyl-1D-myo-inositol 3,4-bisphosphate => 1-Phosphatidyl-1D-myo-inositol 3-phosphate. D-myo-Inositol 3,4-bisphosphate + H2O <=> 1D-myo-Inositol 3-phosphate + Orthophosphate (R04372, EC 3.1.3.66). Catalysed by inositol polyphosphate-4-phosphatase: INPP4A, 104410650.
  1-Phosphatidyl-1D-myo-inositol 3-phosphate => 1-Phosphatidyl-D-myo-inositol. 1-Phosphatidyl-1D-myo-inositol 3-phosphate + H2O <=> 1-Phosphatidyl-D-myo-inositol + Orthophosphate (R03363, EC 3.1.3.64, 3.1.3.67). Catalysed by myotubularin: MTM1; phosphatidylinositol-3,4,5-trisphosphate 3-phosphatase and dual-specificity protein phosphatase PTEN: PTEN (104412283).
  1-Phosphatidyl-D-myo-inositol => 1-Phosphatidyl-1D-myo-inositol 3-phosphate. ATP + 1-Phosphatidyl-D-myo-inositol <=> ADP + 1-Phosphatidyl-1D-myo-inositol 3-phosphate (R03362, EC 2.7.1.137, 2.7.1.154). Catalysed by phosphatidylinositol 3-kinase: PIK3C3 (104399438); phosphatidylinositol-4-phosphate 3-kinase: PIK3C2A; phosphoinositide-3-kinase regulatory subunit alpha/beta/delta: PIK3R3, PIK3R1, 104413180.
  1-Phosphatidyl-1D-myo-inositol 3-phosphate => 1-Phosphatidyl-1D-myo-inositol 3,5-bisphosphate. ATP + 1-Phosphatidyl-1D-myo-inositol 3-phosphate <=> ADP + 1-Phosphatidyl-1D-myo-inositol 3,5-bisphosphate (R05802, EC 2.7.1.150). Catalysed by 1-phosphatidylinositol-3-phosphate 5-kinase: PIKFYVE (104406940).
  1-Phosphatidyl-1D-myo-inositol 3,5-bisphosphate => 1-Phosphatidyl-1D-myo-inositol 5-phosphate. 1-Phosphatidyl-1D-myo-inositol 3,5-bisphosphate + H2O <=> 1-Phosphatidyl-1D-myo-inositol 5-phosphate + Orthophosphate (R10928, EC 3.1.3.95). Catalysed by myotubularin: MTM1; myotubularin-related protein 1/2: 104402919, MTMR2 (104412062); myotubularin-related protein 3/4: MTMR3 (104401809), MTMR4 (104413410); myotubularin-related protein 6/7/8: MTMR8 (104402532), MTMR6 (104409091), MTMR7 (104410489); myotubularin-related protein 14: MTMR14 (104409374).
  1-Phosphatidyl-1D-myo-inositol 5-phosphate => 1-Phosphatidyl-D-myo-inositol 4,5-bisphosphate. ATP + 1-Phosphatidyl-1D-myo-inositol 5-phosphate <=> ADP + 1-Phosphatidyl-D-myo-inositol 4,5-bisphosphate (R05803, EC 2.7.1.149). Catalysed by 1-phosphatidylinositol-5-phosphate 4-kinase: PIP4K2B (104403700), 104410149.
  1-Phosphatidyl-D-myo-inositol 4,5-bisphosphate => Phosphatidylinositol-3,4,5-trisphosphate. ATP + 1-Phosphatidyl-D-myo-inositol 4,5-bisphosphate <=> ADP + Phosphatidylinositol-3,4,5-trisphosphate (R04545, EC 2.7.1.153). Catalysed by phosphatidylinositol-4,5-bisphosphate 3-kinase catalytic subunit alpha/beta/delta: PIK3CB (104399557), PIK3CD (104404492), PIK3CA (104408510); phosphoinositide-3-kinase regulatory subunit alpha/beta/delta: PIK3R3, PIK3R1, 104413180.
  Phosphatidylinositol-3,4,5-trisphosphate => 1-Phosphatidyl-D-myo-inositol 4,5-bisphosphate. Phosphatidylinositol-3,4,5-trisphosphate + H2O <=> 1-Phosphatidyl-D-myo-inositol 4,5-bisphosphate + Orthophosphate (R04513, EC 3.1.3.67). Catalysed by phosphatidylinositol-3,4,5-trisphosphate 3-phosphatase and dual-specificity protein phosphatase PTEN: PTEN.
  Phosphatidylinositol-3,4,5-trisphosphate => 1-Phosphatidyl-1D-myo-inositol 3,4-bisphosphate. Phosphatidylinositol-3,4,5-trisphosphate + H2O <=> 1-Phosphatidyl-1D-myo-inositol 3,4-bisphosphate + Orthophosphate (R09827, EC 3.1.3.36, 3.1.3.86). Catalysed by inositol polyphosphate 5-phosphatase INPP5B/F: OCRL, INPP5B; phosphatidylinositol-3,4,5-trisphosphate 5-phosphatase 1: INPP5D (104407034); phosphatidylinositol-3,4,5-trisphosphate 5-phosphatase 2: INPPL1 (104407964); inositol polyphosphate 5-phosphatase INPP5E: INPP5E; synaptojanin: SYNJ1, SYNJ2.
  1-Phosphatidyl-1D-myo-inositol 3,4-bisphosphate => 1-Phosphatidyl-1D-myo-inositol 4-phosphate. 1-Phosphatidyl-1D-myo-inositol 3,4-bisphosphate + H2O <=> 1-Phosphatidyl-1D-myo-inositol 4-phosphate + Orthophosphate (R06875, EC 3.1.3.64). Catalysed by myotubularin: MTM1.
  1-Phosphatidyl-1D-myo-inositol 4-phosphate => 1,2-Diacyl-sn-glycerol + 1D-myo-Inositol 1,4-bisphosphate. 1-Phosphatidyl-1D-myo-inositol 4-phosphate + H2O <=> 1D-myo-Inositol 1,4-bisphosphate + 1,2-Diacyl-sn-glycerol (R10952, EC 3.1.4.11). Catalysed by phosphatidylinositol phospholipase C, gamma-1: 104405992, 104412289; phosphatidylinositol phospholipase C, delta: 104408069, 104409683, PLCD4; phosphatidylinositol phospholipase C, beta: PLCB4, PLCB2, 104408755; phosphatidylinositol phospholipase C, gamma-2: PLCG2; phosphatidylinositol phospholipase C, epsilon: PLCE1.
  1-Phosphatidyl-1D-myo-inositol 4-phosphate => 1-Phosphatidyl-D-myo-inositol. 1-Phosphatidyl-1D-myo-inositol 4-phosphate + H2O <=> 1-Phosphatidyl-D-myo-inositol + Orthophosphate (R11680, EC 3.1.3.-). Catalysed by phosphatidylinositol 4-phosphatase: SACM1L (104401462); phosphatidylinositol 4-phosphatase: INPP5F (104405618).
  1-Phosphatidyl-D-myo-inositol => 1-Phosphatidyl-1D-myo-inositol 5-phosphate. ATP + 1-Phosphatidyl-D-myo-inositol <=> ADP + 1-Phosphatidyl-1D-myo-inositol 5-phosphate (R10951, EC 2.7.1.150). Catalysed by 1-phosphatidylinositol-3-phosphate 5-kinase: PIKFYVE.

Other genes on the map:
  BPNT2 (104404783): inositol monophosphatase 3 [K15759; EC 3.1.3.7]
  ITPR1 (104407157): inositol 1,4,5-trisphosphate receptor type 1 isoform X1 [K04958]
  104401715: inositol 1,4,5-trisphosphate receptor type 2 [K04959]
  ITPR3 (104412975): LOW QUALITY PROTEIN: inositol 1,4,5-trisphosphate receptor type 3 [K04960]
  104408442: protein kinase C alpha type [K02677; EC 2.7.11.13]
  104405779: protein kinase C beta type [K19662; EC 2.7.11.13]
  104401120: calmodulin-A [K02183]
  CALML4 (104401906): calmodulin-like protein 4 [K02183]
  104403064: LOW QUALITY PROTEIN: calmodulin-A-like [K02183]
  104412744: calmodulin, striated muscle-like [K02183]

Compounds on the reference map, across all species:
Calcium cation; myo-Inositol; CDP-diacylglycerol; Phosphatidate; 1,2-Diacyl-sn-glycerol; Inositol 1-phosphate; 1-Phosphatidyl-D-myo-inositol; Phytic acid; 1D-myo-Inositol 1,4-bisphosphate; 1D-myo-Inositol 1,3,4-trisphosphate; D-myo-Inositol 1,4,5-trisphosphate; 1D-myo-Inositol 1,3,4,5-tetrakisphosphate; 1-Phosphatidyl-1D-myo-inositol 4-phosphate; 1D-myo-Inositol 1,3,4,5,6-pentakisphosphate; myo-Inositol 4-phosphate; 1D-myo-Inositol 3-phosphate; D-myo-Inositol 1,3-bisphosphate; D-myo-Inositol 3,4-bisphosphate; 1D-myo-Inositol 1,3,4,6-tetrakisphosphate; 1-Phosphatidyl-1D-myo-inositol 3-phosphate; 1-Phosphatidyl-D-myo-inositol 4,5-bisphosphate; Phosphatidylinositol-3,4,5-trisphosphate; 1-Diphosinositol pentakisphosphate; 5-PP-InsP5; 1-Phosphatidyl-1D-myo-inositol 3,4-bisphosphate; 1D-myo-Inositol 1,4,5,6-tetrakisphosphate; 1-Phosphatidyl-1D-myo-inositol 3,5-bisphosphate; 1-Phosphatidyl-1D-myo-inositol 5-phosphate; 1D-myo-Inositol 1,5-bis(diphosphate) 2,3,4,6-tetrakisphosphate

Related pathways:
  Calcium signaling pathway; Endocytosis; Focal adhesion
